Synthesis and degradation of ketone bodies in Plasmodium falciparum (isolate 3D7)
Subsystem of Path2Models BMID000000140319, a genome-scale metabolic model of Plasmodium falciparum (isolate 3D7). It holds 1 reaction and 1 gene.
The model assigns no subsystems; reactions are grouped by the KEGG pathway of their KEGG reaction, so a group may be only a fragment of its pathway. Arrows are two-way because the pipeline did not curate directions.

reaction | equation | compartment | EC | gene rule | PMID
Acetyl-CoA:acetyl-CoA C-acetyltransferase | CoA + acetoacetyl-CoA(4-) <-> 2 acetyl-CoA(4-) | intracellular | 2.3.1.16, 2.3.1.9 | PF14_0484 | -